Organism: Gordonia hirsuta DSM 44140 = NBRC 16056. Proteins placed by automatic annotation (unreviewed entries).

Sub-pathway: dimethylallyl diphosphate from (2E)-4-hydroxy-3-methylbutenyl diphosphate
Step 1 of 1: 4-hydroxy-3-methylbut-2-enyl diphosphate reductase (EC 1.17.7.4). Genes: ispH (GOHSU_57_00070, L7LD95)
  isopentenyl diphosphate + 2 oxidized [2Fe-2S]-[ferredoxin] + H2O = (2E)-4-hydroxy-3-methylbut-2-enyl diphosphate + 2 reduced [2Fe-2S]-[ferredoxin] + 2 H(+) [RHEA:24488]
  dimethylallyl diphosphate + 2 oxidized [2Fe-2S]-[ferredoxin] + H2O = (2E)-4-hydroxy-3-methylbut-2-enyl diphosphate + 2 reduced [2Fe-2S]-[ferredoxin] + 2 H(+) [RHEA:24825]

Pathway: dimethylallyl diphosphate biosynthesis (isoprenoid biosynthesis) in Gordonia hirsuta DSM 44140 = NBRC 16056.
